Response to heavy metals

Organism: Setaria viridis
Source: Plant Reactome R-SVI-9618278; GO: response to abiotic stimulus (GO:0009628)

Inferred computationally, by protein orthology, from the curated rice pathway; names of forms and residue numbers follow that pathway's proteins.

Parent pathway: Responses to stimuli: abiotic stimuli and stresses
Child pathways:
- Arsenic uptake and detoxification
- Response to Aluminum stress

Participating genes (sub-pathways included) (20): LOC117838811, LOC117840243, LOC117840396, LOC117841428, LOC117842348, LOC117842370, LOC117842431, LOC117845608, LOC117848132, LOC117849275, LOC117850289, LOC117850316, LOC117852746, LOC117852906, LOC117857011, LOC117857214, LOC117861395, LOC117862412, LOC117863106, SEVIR_6G061300v2